Organism: Salibacterium salarium. Proteins placed by automatic annotation (unreviewed entries).

Member: mannonate dehydratase (EC 4.2.1.8). Genes: uxuA (D7Z54_01405, A0A3R9PAW0), uxuA (D7Z54_20920, A0A428MZP7)
  D-mannonate = 2-dehydro-3-deoxy-D-gluconate + H2O [RHEA:20097]

Pathway: pentose and glucuronate interconversion (carbohydrate metabolism) in Salibacterium salarium.
